Clusters of the STRING functional association network
Organism: Streptomyces seoulensis

Citrate cycle (TCA cycle), and Aldehyde dehydrogenase family: D0Z67_15030, D0Z67_15025, pdhA, D0Z67_14970, D0Z67_14965, pdhA-2, D0Z67_28080, D0Z67_08860, aceE, aceE-2, pdhB, pdhL, D0Z67_12610, aepY, D0Z67_11915, ppc, D0Z67_18295, sdhC, D0Z67_18000, D0Z67_17995, D0Z67_17990, mdh, sucD, sucC, D0Z67_17600, D0Z67_17130, pckG, fumC, D0Z67_18745, D0Z67_19795, pyk, ackA, D0Z67_20245, D0Z67_25740, D0Z67_25610, acnA, D0Z67_02865, D0Z67_02870, D0Z67_03130, D0Z67_26265, D0Z67_26360, GCA_000725795_04080, mmsA, D0Z67_10105, D0Z67_23405, D0Z67_23485, D0Z67_23630, D0Z67_10865, acs, D0Z67_16060, pdhA-3, D0Z67_21860, D0Z67_21865, D0Z67_16965, D0Z67_16960, D0Z67_22260, D0Z67_22220, D0Z67_22215, gabT, D0Z67_21390
Tricarboxylic acid cycle, and Aldehyde dehydrogenase family: D0Z67_12610, aepY, D0Z67_11915, sdhC, D0Z67_18000, D0Z67_17995, D0Z67_17990, mdh, sucD, sucC, D0Z67_17600, D0Z67_17130, fumC, D0Z67_18745, ackA, D0Z67_20245, D0Z67_25740, D0Z67_25610, acnA, D0Z67_02870, D0Z67_03130, D0Z67_26265, GCA_000725795_04080, mmsA, D0Z67_10105, D0Z67_23405, D0Z67_23485, D0Z67_23630, D0Z67_10865, acs, D0Z67_16060, D0Z67_16965, D0Z67_16960, D0Z67_22260, D0Z67_22220, D0Z67_22215, gabT, D0Z67_21390
Tricarboxylic acid cycle, and FAD-dependent oxidoreductase SdhA/FrdA/AprA: D0Z67_12610, sdhC, D0Z67_18000, D0Z67_17995, D0Z67_17990, mdh, sucD, sucC, D0Z67_17600, fumC, D0Z67_18745, acnA, D0Z67_02870, D0Z67_03130, D0Z67_26265, GCA_000725795_04080, D0Z67_16060, D0Z67_22220, D0Z67_22215, gabT
Tricarboxylic acid cycle, and FAD-dependent oxidoreductase SdhA/FrdA/AprA: D0Z67_12610, sdhC, D0Z67_18000, D0Z67_17995, D0Z67_17990, mdh, sucD, sucC, fumC, D0Z67_18745, acnA, D0Z67_26265, D0Z67_22220, D0Z67_22215
Tricarboxylic acid cycle, and Citrate (Si)-synthase activity: D0Z67_12610, D0Z67_17995, mdh, fumC, D0Z67_18745
CoA-ligase, and Succinate dehydrogenase/Fumarate reductase transmembrane subunit: sdhC, D0Z67_18000, D0Z67_17990, sucD, sucC, D0Z67_26265
Succinate-semialdehyde dehydrogenase GabD1-like, and Gamma-aminobutyric acid metabolic process: D0Z67_17600, D0Z67_02870, D0Z67_03130, D0Z67_16060, gabT
Mixed, incl. acetyl-CoA metabolic process, and Thiamine pyrophosphate enzyme, N-terminal TPP binding domain: aepY, D0Z67_11915, ackA, D0Z67_20245, D0Z67_25610, mmsA, D0Z67_10105, D0Z67_23405, D0Z67_23485, D0Z67_23630, D0Z67_10865, acs, D0Z67_16965, D0Z67_22260, D0Z67_21390
acetyl-CoA metabolic process, and Glyoxylate cycle: ackA, D0Z67_20245, D0Z67_25610, D0Z67_10105, D0Z67_23485, D0Z67_23630, acs
Thiamine pyrophosphate enzyme, N-terminal TPP binding domain, and ATP-grasp domain: aepY, D0Z67_23405, D0Z67_10865, D0Z67_16965, D0Z67_22260
Citrate cycle (TCA cycle): D0Z67_15030, D0Z67_15025, pdhA, D0Z67_14970, D0Z67_14965, pdhA-2, D0Z67_28080, D0Z67_08860, aceE, aceE-2, pdhB, pdhL, ppc, D0Z67_18295, pckG, D0Z67_19795, pyk, D0Z67_02865, D0Z67_26360, pdhA-3, D0Z67_21860, D0Z67_21865
Oxidoreductase activity, acting on the aldehyde or oxo group of donors, disulfide as acceptor, and e3 binding domain: D0Z67_15030, D0Z67_15025, pdhA, D0Z67_14970, D0Z67_14965, pdhA-2, aceE, aceE-2, pdhB, pdhL, D0Z67_18295, D0Z67_19795, D0Z67_02865, pdhA-3, D0Z67_21860, D0Z67_21865
Oxidoreductase activity, acting on the aldehyde or oxo group of donors, disulfide as acceptor, and e3 binding domain: D0Z67_15030, D0Z67_15025, pdhA, D0Z67_14970, D0Z67_14965, pdhA-2, D0Z67_18295, D0Z67_19795, pdhA-3, D0Z67_21860, D0Z67_21865
Dehydrogenase, E1 component, and e3 binding domain: D0Z67_14970, D0Z67_14965, pdhA-2, D0Z67_18295, D0Z67_19795
Phosphoenolpyruvate carboxykinase activity, and Pyruvate kinase: D0Z67_28080, D0Z67_08860, ppc, pckG, pyk
FAD-linked oxidase, C-terminal, and Malic oxidoreductase: D0Z67_27740, D0Z67_12680, D0Z67_19720, GCA_000725795_04387, D0Z67_10775
Valine, leucine and isoleucine biosynthesis: leuA, D0Z67_18420, D0Z67_20670, D0Z67_20675, ilvC, leuB, D0Z67_20730, D0Z67_20735, leuC, leuD, D0Z67_10175, ilvD
Leucine biosynthesis: leuA, leuB, leuC, leuD, ilvD
Glutamine family amino acid biosynthetic process, and Aldehyde dehydrogenase, cysteine active site: D0Z67_13810, proC, D0Z67_28380, D0Z67_08010, D0Z67_07900, glnA, D0Z67_04980, D0Z67_18260, deoC, D0Z67_18250, D0Z67_18245, D0Z67_17830, D0Z67_17825, D0Z67_20705, pruA, D0Z67_26910, D0Z67_11055, proC-2, D0Z67_06705, D0Z67_06945, D0Z67_06950, ggt, proB, proA, D0Z67_21270, D0Z67_21330
Glutamine family amino acid biosynthetic process, and Glutamine family amino acid catabolic process: D0Z67_13810, proC, D0Z67_28380, D0Z67_08010, D0Z67_07900, glnA, D0Z67_04980, D0Z67_20705, pruA, D0Z67_26910, D0Z67_11055, proC-2, D0Z67_06705, D0Z67_06945, D0Z67_06950, ggt, proB, proA
Oxidoreductase activity, acting on the CH-NH2 group of donors, NAD or NADP as acceptor, and Ammonia ligase activity: D0Z67_13810, D0Z67_28380, D0Z67_08010, D0Z67_07900, glnA, D0Z67_04980, D0Z67_26910, D0Z67_11055, D0Z67_06705, D0Z67_06945, D0Z67_06950, ggt
Ammonia ligase activity, and Oxidoreductase activity, acting on the CH-NH2 group of donors, NAD or NADP as acceptor: D0Z67_07900, glnA, D0Z67_04980, D0Z67_11055, D0Z67_06945
Proline metabolic process: proC, D0Z67_20705, pruA, proC-2, proB, proA
Aldehyde dehydrogenase, cysteine active site, and Bacterial PH domain: D0Z67_18260, deoC, D0Z67_18250, D0Z67_18245, D0Z67_17830, D0Z67_17825, D0Z67_21270, D0Z67_21330
Valine, leucine and isoleucine degradation, and 3-hydroxyacyl-CoA dehydrogenase, C-terminal: D0Z67_14945, D0Z67_27880, D0Z67_05450, D0Z67_05395, D0Z67_05390, D0Z67_05385, D0Z67_04875, D0Z67_04075, D0Z67_03875, D0Z67_12625, D0Z67_11480, D0Z67_11315, D0Z67_01730, D0Z67_00540, D0Z67_18165, D0Z67_18350, D0Z67_19125, D0Z67_20075, D0Z67_20135, D0Z67_25765, D0Z67_25280, D0Z67_22965, D0Z67_22970, D0Z67_20435, D0Z67_03155, D0Z67_26375, D0Z67_10210, D0Z67_10220, D0Z67_10225, D0Z67_10230, D0Z67_10235, D0Z67_10240, D0Z67_10250, D0Z67_29310, D0Z67_21850, D0Z67_05645, D0Z67_27060, D0Z67_24625, D0Z67_24630, D0Z67_24035, D0Z67_24040, D0Z67_24045, ccrA, D0Z67_24065, D0Z67_21400, D0Z67_24740, D0Z67_24735
Valine, leucine and isoleucine degradation, and 3-hydroxyacyl-CoA dehydrogenase, C-terminal: D0Z67_14945, D0Z67_27880, D0Z67_05450, D0Z67_04875, D0Z67_04075, D0Z67_03875, D0Z67_12625, D0Z67_11480, D0Z67_11315, D0Z67_18165, D0Z67_18350, D0Z67_19125, D0Z67_20075, D0Z67_20135, D0Z67_25765, D0Z67_25280, D0Z67_22965, D0Z67_22970, D0Z67_20435, D0Z67_03155, D0Z67_26375, D0Z67_10210, D0Z67_10220, D0Z67_10225, D0Z67_10230, D0Z67_10235, D0Z67_10240, D0Z67_10250, D0Z67_29310, D0Z67_21850, D0Z67_05645, D0Z67_27060, D0Z67_24625, D0Z67_24630, D0Z67_24035, D0Z67_24040, D0Z67_24045, ccrA, D0Z67_24065, D0Z67_21400, D0Z67_24740, D0Z67_24735
Valine, leucine and isoleucine degradation, and 3-hydroxyacyl-CoA dehydrogenase, C-terminal: D0Z67_14945, D0Z67_27880, D0Z67_05450, D0Z67_04875, D0Z67_04075, D0Z67_03875, D0Z67_12625, D0Z67_11480, D0Z67_11315, D0Z67_18165, D0Z67_18350, D0Z67_19125, D0Z67_20075, D0Z67_20135, D0Z67_25765, D0Z67_25280, D0Z67_22965, D0Z67_22970, D0Z67_20435, D0Z67_03155, D0Z67_26375, D0Z67_10210, D0Z67_10220, D0Z67_10225, D0Z67_10230, D0Z67_10235, D0Z67_10240, D0Z67_10250, D0Z67_29310, D0Z67_21850, D0Z67_05645, D0Z67_27060, D0Z67_24625, D0Z67_24630, D0Z67_24065, D0Z67_21400
Benzoate degradation, and Acyl-CoA dehydrogenase, conserved site: D0Z67_14945, D0Z67_05450, D0Z67_04875, D0Z67_04075, D0Z67_03875, D0Z67_12625, D0Z67_11480, D0Z67_11315, D0Z67_18165, D0Z67_18350, D0Z67_19125, D0Z67_20075, D0Z67_20135, D0Z67_25765, D0Z67_25280, D0Z67_22965, D0Z67_22970, D0Z67_20435, D0Z67_03155, D0Z67_26375, D0Z67_10210, D0Z67_05645, D0Z67_27060, D0Z67_24630, D0Z67_24065, D0Z67_21400
Benzoate degradation, and Acyl-CoA dehydrogenase, conserved site: D0Z67_14945, D0Z67_05450, D0Z67_04875, D0Z67_03875, D0Z67_12625, D0Z67_11480, D0Z67_19125, D0Z67_20075, D0Z67_20135, D0Z67_25765, D0Z67_25280, D0Z67_22965, D0Z67_22970, D0Z67_20435, D0Z67_03155, D0Z67_26375, D0Z67_10210, D0Z67_05645, D0Z67_27060, D0Z67_24630, D0Z67_24065
Geraniol degradation, and Acyl-CoA dehydrogenase, conserved site: D0Z67_25765, D0Z67_25280, D0Z67_22965, D0Z67_22970, D0Z67_03155, D0Z67_26375, D0Z67_10210, D0Z67_05645, D0Z67_27060, D0Z67_24630, D0Z67_24065
Lipid oxidation: D0Z67_25280, D0Z67_22965, D0Z67_22970, D0Z67_24630, D0Z67_24065
Mixed, incl. 3-hydroxyacyl-CoA dehydrogenase, conserved site, and Thiolase: D0Z67_14945, D0Z67_04875, D0Z67_03875, D0Z67_11480, D0Z67_20075, D0Z67_20135, D0Z67_20435
Mixed, incl. D-ala D-ala ligase C-terminus, and Methylcrotonoyl-CoA carboxylase beta chain MCCB/AccD1-like: D0Z67_10220, D0Z67_10225, D0Z67_10230, D0Z67_10235, D0Z67_10240
Acyl-CoA dehydrogenase, C-terminal domain, and Phosphotransferase enzyme family: D0Z67_05395, D0Z67_05390, D0Z67_05385, D0Z67_01730, D0Z67_00540
Mixed, incl. Methylmalonyl-CoA mutase, and Acetyl-CoA carboxylase: D0Z67_08005, D0Z67_12660, D0Z67_12655, D0Z67_12650, D0Z67_12645, D0Z67_12640, D0Z67_12635, D0Z67_12630, D0Z67_12620, D0Z67_00775, D0Z67_18305, D0Z67_17695, D0Z67_18330, D0Z67_18335, mce, meaB, D0Z67_20200, meaB-2, D0Z67_22710, D0Z67_22715, D0Z67_20770, D0Z67_24050
Mixed, incl. Methylmalonyl-CoA mutase, and SIMIBI class G3E GTPase, ArgK/MeaB: D0Z67_18305, D0Z67_17695, D0Z67_18330, D0Z67_18335, mce, meaB, D0Z67_20200, meaB-2, D0Z67_22710, D0Z67_22715, D0Z67_20770, D0Z67_24050
Small ribosomal subunit, and Initiation factor: D0Z67_04285, infA, rpsH, rpsZ, rpsC, rpsJ, rpsB
Methylmalonyl-CoA mutase, and SIMIBI class G3E GTPase, ArgK/MeaB: D0Z67_17695, meaB, D0Z67_20200, meaB-2, D0Z67_22710, D0Z67_22715, D0Z67_24050
Mixed, incl. Terpene metabolic process, and Conserved hypothetical protein CHP03083, actinobacterial-type: D0Z67_12655, D0Z67_12650, D0Z67_12635, D0Z67_12630, D0Z67_12620
NADH:flavin oxidoreductase / NADH oxidase family, and Electron transfer flavoprotein domain: D0Z67_12915, D0Z67_11350, D0Z67_02295, D0Z67_02290, D0Z67_01500, D0Z67_00715, D0Z67_26745, D0Z67_26805
